EMBL GEMs Kerstersia gyiorum CG1: Glycerolipid metabolism
Organism: Kerstersia gyiorum CG1
3 reactions and 4 genes.
The model file names no subsystems; reactions are grouped by the subsystem or pathway that their identifiers have in BiGG, VMH, KEGG or MetaCyc, so a group may be only a fragment of its pathway.

1. Alcohol dehydrogenase  glycerol  NADP (ALCD19y), EC 1.1.1.72
   D-Glyceraldehyde + H+ + NADPH => Glycerol + NADP+  (cytosol)
   Genes: WP_068366191.1

2. Dihydroxyacetone kinase (DHAK), EC 2.7.1.29
   ATP + Dihydroxyacetone => ADP + Dihydroxyacetone phosphate + H+  (cytosol)
   Genes: ACEW7X_RS00255

3. D-Glyceraldehyde dehydrogenase (GLYALDDr), EC 1.2.1.3
   D-Glyceraldehyde + H2O + NAD+ => (R)-Glycerate + 2 H+ + NADH  (cytosol)
   Genes: exaC or WP_068371494.1